# ALMT1
Organism: Arabidopsis thaliana
Protein name: Aluminum-activated malate transporter 1

Ligands in cell-cell communication lists:
- AT3G27980: listed by PlantPhoneDB; from STRING